One subsystem of 1206721.4 (emmamglass/ProbioticsAndWomensHealth), a genome-scale metabolic model of Nocardia asiatica NBRC 100129: 12 reactions and 20 genes.
The model file names no subsystems; reactions are grouped by the subsystem or pathway that their identifiers have in BiGG, VMH, KEGG or MetaCyc, so a group may be only a fragment of its pathway.
Identifiers like buz:AYM40_22975 are KEGG genes, often of other species, which seem to stand in for this genome's matching genes.

reaction | equation | compartment | EC | gene rule | PMID
Chloroacetic acid halidohydrolase | Chloroacetic acid + H2O <-> Cl- + Glycolate + H+ | cytosol | 3.8.1.2, 3.8.1.3 | buz:AYM40_22975 or nbr:O3I_026365 or air:NCTC12972_00813 or ntp:CRH09_22290 | -
Pentachlorophenol,Nadph:Oxygen Oxidoreductase (Hydroxylating, Dechloronating) | PCP + 2 NADPH + O2 + H+ <-> Tetrachlorohydroquinone + H2O + 2 NADP + Cl- | cytosol | 1.14.13.50 | sch:Sphch_3461 | -
LINB2-RXN | 2,4,5-Trichloro-2,5-cyclohexadiene-1-ol + H2O <-> 2,5-Dichloro-2,5-cyclohexadiene-1,4-diol + H+ + Cl- | cytosol | 3.8.1.5 | noz:DMB37_27530 or hlc:CHINAEXTREME17700 or sro:Sros_7956 or ddr:Deide_15500 or mll:B1R94_11540 or palg:HFP57_07790 | -
1,3,4,6-Tetrachloro-1,4-cyclohexadiene chlorohydrolase | 1,3,4,6-Tetrachloro-1,4-cyclohexadiene + H2O <-> H+ + Cl- + 2,4,5-Trichloro-2,5-cyclohexadiene-1-ol | cytosol | 3.8.1.5 | noz:DMB37_27530 or hlc:CHINAEXTREME17700 or sro:Sros_7956 or ddr:Deide_15500 or mll:B1R94_11540 or palg:HFP57_07790 | -
beta-hexachlorocyclohexane halidohydrolase | beta-BHC + H2O <-> beta-2,3,4,5,6-Pentachlorocyclohexanol + H+ + Cl- | cytosol | 3.8.1.5 | noz:DMB37_27530 or hlc:CHINAEXTREME17700 or sro:Sros_7956 or ddr:Deide_15500 or mll:B1R94_11540 or palg:HFP57_07790 | -
beta-2,3,4,5,6-Pentachlorocyclohexanol halidohydrolase | H2O + beta-2,3,4,5,6-Pentachlorocyclohexanol <-> beta-2,3,5,6-Tetrachloro-1,4-cyclohexanediol + H+ + Cl- | cytosol | 3.8.1.5 | noz:DMB37_27530 or hlc:CHINAEXTREME17700 or sro:Sros_7956 or ddr:Deide_15500 or mll:B1R94_11540 or palg:HFP57_07790 | -
4-carboxymethylenebut-2-en-4-olide lactonohydrolase | trans-4-Carboxymethylenebut-2-en-4-olide + H2O <-> Maleylacetate + H+ | cytosol | 3.1.1.45 | mtai:Mtai_v1c03880 or dpg:DESPIGER_0862 or llu:AKJ09_01258 or nbr:O3I_016740 or nfa:NFA_2280 or anc:GBB76_01190 or noe:CLI64_14880 or hpar:AL518_03565 | -
4-Carboxymethylenebut-2-en-4-olide lactonohydrolase | 4-Carboxymethylenebut-2-en-4-olide + H2O <-> H+ + Maleylacetate | cytosol | 3.1.1.45 | mtai:Mtai_v1c03880 or dpg:DESPIGER_0862 or llu:AKJ09_01258 or nbr:O3I_016740 or nfa:NFA_2280 or anc:GBB76_01190 or noe:CLI64_14880 or hpar:AL518_03565 | -
4-carboxymethylenebut-2-en-4-olide lactonohydrolase | 2,5-Dichloro-carboxymethylenebut-2-en-4-olide + H2O -> 2,5-Dichloro-4-oxohex-2-enedioate + H+ | cytosol | 3.1.1.45 | mtai:Mtai_v1c03880 or dpg:DESPIGER_0862 or llu:AKJ09_01258 or nbr:O3I_016740 or nfa:NFA_2280 or anc:GBB76_01190 or noe:CLI64_14880 or hpar:AL518_03565 | -
2,3,5-trichlorodienelactone lactonohydrolase | 2,3,5-Trichlorodienelactone + H2O -> 2,3,5-Trichloromaleylacetate + H+ | cytosol | 3.1.1.45 | mtai:Mtai_v1c03880 or dpg:DESPIGER_0862 or llu:AKJ09_01258 or nbr:O3I_016740 or nfa:NFA_2280 or anc:GBB76_01190 or noe:CLI64_14880 or hpar:AL518_03565 | -
Protoanemonin lactonohydrolase | Protoanemonin + H2O <-> cis-Acetylacrylate + H+ | cytosol | 3.1.1.45 | mtai:Mtai_v1c03880 or dpg:DESPIGER_0862 or llu:AKJ09_01258 or nbr:O3I_016740 or nfa:NFA_2280 or anc:GBB76_01190 or noe:CLI64_14880 or hpar:AL518_03565 | -
Resorcinol,NADPH:oxogen oxidoreductase (2-hydroxylating) | Resorcin + NADPH + O2 + H+ -> Hydroxyquinol + H2O + NADP | cytosol | 1.14.13.219, 1.14.13.7 | rop:ROP_42950 | -

Subsystem: Chlorocyclohexane and chlorobenzene degradation